Organism: Lonicera japonica
Source: MapMan bin assignment (PLAZA 5.0)

Genes assigned to this bin (1):
- Lj5A122T98

MapMan bin: Chromatin organisation > DNA methylation > RNA-directed DNA methylation (RdDM) pathway > ssRNA polymerase (RDR2)
Identifier: 12.5.1.9
Parent bin: Chromatin organisation > DNA methylation > RNA-directed DNA methylation (RdDM) pathway
